Phenylalanine metabolism - Pseudomonas psychrophila
KEGG pathway ppsh00360
Organism: Pseudomonas psychrophila (Prokaryotes > Bacteria > other Gammaproteobacteria > Pseudomonas)
Genes are placed on KEGG's reference pathway by orthology. The organism may not use every step.
Class: Metabolism > Amino acid metabolism

## Trans-cinnamate degradation, trans-cinnamate => acetyl-CoA (module M00545, complete in this genome)
(1) trans-Cinnamate => cis-3-(3-Carboxyethenyl)-3,5-cyclohexadiene-1,2-diol. Reaction R06783. No gene is listed for this step.
(2) cis-3-(3-Carboxyethenyl)-3,5-cyclohexadiene-1,2-diol => trans-2,3-Dihydroxycinnamate. Reaction R06785. No gene is listed for this step.
(3) From the substrate of step 1: trans-Cinnamate => trans-3-Hydroxycinnamate. Reaction R06781. No gene is listed for this step.
(4) trans-3-Hydroxycinnamate => trans-2,3-Dihydroxycinnamate. trans-3-Hydroxycinnamate + Oxygen + NADH + H+ <=> trans-2,3-Dihydroxycinnamate + H2O + NAD+ (R06787, EC 1.14.13.127). Catalysed by 3-(3-hydroxy-phenyl)propionate hydroxylase: G5J76_17835.
(5) trans-2,3-Dihydroxycinnamate => 2-Hydroxy-6-ketononatrienedioate. trans-2,3-Dihydroxycinnamate + Oxygen <=> 2-Hydroxy-6-ketononatrienedioate (R06788, EC 1.13.11.16). Catalysed by 2,3-dihydroxyphenylpropionate 1,2-dioxygenase: mhpB (G5J76_17840).
(6) 2-Hydroxy-6-ketononatrienedioate => 2-Hydroxy-2,4-pentadienoate. 2-Hydroxy-6-ketononatrienedioate + H2O <=> 2-Hydroxy-2,4-pentadienoate + Fumarate (R06789, EC 3.7.1.14). Catalysed by 2-hydroxy-6-oxonona-2,4-dienedioate hydrolase: G5J76_17845.
(7) 2-Hydroxy-2,4-pentadienoate => 4-Hydroxy-2-oxopentanoate. 2-Hydroxy-2,4-pentadienoate + H2O <=> 4-Hydroxy-2-oxopentanoate (R02601, EC 4.2.1.80). Catalysed by 2-keto-4-pentenoate hydratase: mhpD (G5J76_17850).
(8) 4-Hydroxy-2-oxopentanoate => Acetaldehyde. Acetaldehyde + Pyruvate <=> 4-Hydroxy-2-oxopentanoate (R00750, EC 4.1.3.39). Catalysed by 4-hydroxy 2-oxovalerate aldolase: dmpG (G5J76_17860).
(9) Acetaldehyde <=> Acetyl-CoA. Acetaldehyde + CoA + NAD+ <=> Acetyl-CoA + NADH + H+ (R00228, EC 1.2.1.10). Catalysed by acetaldehyde dehydrogenase: G5J76_17855.

## Further reactions
* 5-Carboxy-2-pentenoyl-CoA => (3S)-3-Hydroxyadipyl-CoA. 5-Carboxy-2-pentenoyl-CoA + H2O <=> (3S)-3-Hydroxyadipyl-CoA (R06942, EC 4.2.1.17). Catalysed by enoyl-CoA hydratase: G5J76_13550, G5J76_13630.
* 3-(2,3-Dihydroxyphenyl)propanoate => 2-Hydroxy-6-oxonona-2,4-diene-1,9-dioate. 3-(2,3-Dihydroxyphenyl)propanoate + Oxygen <=> 2-Hydroxy-6-oxonona-2,4-diene-1,9-dioate (R04376, EC 1.13.11.16). Catalysed by 2,3-dihydroxyphenylpropionate 1,2-dioxygenase: mhpB.
* 2-Hydroxy-6-oxonona-2,4-diene-1,9-dioate => Succinate + 2-Hydroxy-2,4-pentadienoate. 2-Hydroxy-2,4-pentadienoate + Succinate <=> 2-Hydroxy-6-oxonona-2,4-diene-1,9-dioate + H2O (R02603, EC 3.7.1.14). Catalysed by 2-hydroxy-6-oxonona-2,4-dienedioate hydrolase: G5J76_17845.
* 3-(3-Hydroxyphenyl)propanoic acid => 3-(2,3-Dihydroxyphenyl)propanoate. 3-(3-Hydroxyphenyl)propanoic acid + Oxygen + NADH + H+ <=> 3-(2,3-Dihydroxyphenyl)propanoate + H2O + NAD+ (R06786, EC 1.14.13.127). Catalysed by 3-(3-hydroxy-phenyl)propionate hydroxylase: G5J76_17835.
* Phenylpyruvate <=> L-Phenylalanine. L-Phenylalanine + 2-Oxoglutarate <=> Phenylpyruvate + L-Glutamate (R00694, EC 2.6.1.1, 2.6.1.57, 2.6.1.9). Catalysed by aspartate aminotransferase: G5J76_19070; histidinol-phosphate aminotransferase: G5J76_11550, G5J76_22580; aromatic-amino-acid transaminase: G5J76_17550.
* D-Phenylalanine => Phenylpyruvate. D-Phenylalanine + H2O + Quinone <=> Phenylpyruvate + Ammonia + Hydroquinone (R01374, EC 1.4.5.1). Catalysed by D-amino-acid dehydrogenase: G5J76_03635, G5J76_04555.
* Phenylpyruvate => 2-Hydroxyphenylacetate. Phenylpyruvate + Oxygen <=> 2-Hydroxyphenylacetate + CO2 (R01372, EC 1.13.11.27). Catalysed by 4-hydroxyphenylpyruvate dioxygenase: hppD (G5J76_14740).
* 2-Phenylacetamide => Phenylacetic acid. 2-Phenylacetamide + H2O <=> Phenylacetic acid + Ammonia (R02540, EC 3.5.1.4). Catalysed by amidase: G5J76_13510, G5J76_17875.
* L-Phenylalanine => L-Tyrosine. Tetrahydrobiopterin + L-Phenylalanine + Oxygen <=> Dihydrobiopterin + L-Tyrosine + H2O (R01795, EC 1.14.16.1). Catalysed by phenylalanine-4-hydroxylase: G5J76_19060.

## Compounds on the reference map, across all species
Pyruvate; Acetyl-CoA; Succinate; L-Phenylalanine; L-Tyrosine; Acetaldehyde; Succinyl-CoA; Fumarate; Phenylpyruvate; trans-Cinnamate; Benzoyl-CoA; Phenylacetyl-CoA; 2-Hydroxy-2,4-pentadienoate; Phenylacetaldehyde; 4-Hydroxyphenylacetate; 3-(2-Hydroxyphenyl)propanoate; trans-2-Hydroxycinnamate; alpha-Oxo-benzeneacetic acid; 3-Oxoadipyl-CoA; D-Phenylalanine; 2-Phenylacetamide; 2-Hydroxy-3-phenylpropenoate; N-Acetyl-L-phenylalanine; 4-Hydroxy-2-oxopentanoate; 3-(2,3-Dihydroxyphenyl)propanoate; Phenylacetylglutamine; 2-Hydroxy-6-oxonona-2,4-diene-1,9-dioate; Phenethylamine; 3-Hydroxyphenylacetate; Phenylacetylglycine; Phenyllactate; Phenylpropanoate; 2-Hydroxyphenylacetate; Phenylethyl alcohol; 2,6-Dihydroxyphenylacetate; Phenylacetic acid; 3-(3-Hydroxyphenyl)propanoic acid; cis-3-(Carboxy-ethyl)-3,5-cyclo-hexadiene-1,2-diol; trans-3-Hydroxycinnamate; cis-3-(3-Carboxyethenyl)-3,5-cyclohexadiene-1,2-diol; trans-2,3-Dihydroxycinnamate; 2-Hydroxy-6-ketononatrienedioate; 5-Carboxy-2-pentenoyl-CoA; (3S)-3-Hydroxyadipyl-CoA; Phenylglyoxylyl-CoA; 3-Oxo-5,6-dehydrosuberyl-CoA; 3-Oxo-5,6-dehydrosuberyl-CoA semialdehyde; 2-Oxepin-2(3H)-ylideneacetyl-CoA; 2-(1,2-Epoxy-1,2-dihydrophenyl)acetyl-CoA; Polyporic acid; Ascocorynin

## Modules complete in this genome
* Trans-cinnamate degradation, trans-cinnamate => acetyl-CoA (M00545)

## Related pathways
* Glycolysis / Gluconeogenesis; Citrate cycle (TCA cycle); Tyrosine metabolism; Benzoate degradation; Phenylalanine, tyrosine and tryptophan biosynthesis; Styrene degradation
